A KEGG organism pathway
Organism: Salmonella enterica subsp. enterica serovar Enteritidis EC20090193 (Prokaryotes > Bacteria > Enterobacteria > Salmonella)
Projected from a reference pathway through KEGG orthologs, so not all of it need apply to this organism.

Reactions:
* UDP-N-acetyl-alpha-D-glucosamine => UDP-N-acetyl-3-(1-carboxyvinyl)-D-glucosamine. Phosphoenolpyruvate + UDP-N-acetyl-alpha-D-glucosamine <=> UDP-N-acetyl-3-(1-carboxyvinyl)-D-glucosamine + Orthophosphate (R00660, EC 2.5.1.7). Catalysed by UDP-N-acetylglucosamine 1-carboxyvinyltransferase: AU37_16200.
* UDP-N-acetyl-3-(1-carboxyvinyl)-D-glucosamine => UDP-N-acetylmuramate. UDP-N-acetylmuramate + NAD+ <=> UDP-N-acetyl-3-(1-carboxyvinyl)-D-glucosamine + NADH + H+ (R03191, EC 1.3.1.98). Catalysed by UDP-N-acetylmuramate dehydrogenase: AU37_20330.
* UDP-N-acetylmuramate => UDP-N-acetylmuramoyl-L-alanine. ATP + UDP-N-acetylmuramate + L-Alanine <=> ADP + Orthophosphate + UDP-N-acetylmuramoyl-L-alanine (R03193, EC 6.3.2.8). Catalysed by UDP-N-acetylmuramate--alanine ligase: AU37_00645.
* UDP-N-acetylmuramoyl-L-alanine => UDP-N-acetylmuramoyl-L-alanyl-D-glutamate. ATP + UDP-N-acetylmuramoyl-L-alanine + D-Glutamate <=> ADP + Orthophosphate + UDP-N-acetylmuramoyl-L-alanyl-D-glutamate (R02783, EC 6.3.2.9). Catalysed by UDP-N-acetylmuramoylalanine--D-glutamate ligase: murD (AU37_00630).
* UDP-N-acetylmuramoyl-L-alanyl-gamma-D-glutamyl-L-lysine + D-Alanyl-D-alanine => UDPMurNAc(oyl-L-Ala-D-gamma-Glu-L-Lys-D-Ala-D-Ala). ATP + UDP-N-acetylmuramoyl-L-alanyl-gamma-D-glutamyl-L-lysine + D-Alanyl-D-alanine <=> ADP + Orthophosphate + UDPMurNAc(oyl-L-Ala-D-gamma-Glu-L-Lys-D-Ala-D-Ala) (R04573, EC 6.3.2.10). Catalysed by UDP-N-acetylmuramoyl-tripeptide--D-alanyl-D-alanine ligase: murF (AU37_00620).
* UDPMurNAc(oyl-L-Ala-D-gamma-Glu-L-Lys-D-Ala-D-Ala) + di-trans,poly-cis-Undecaprenyl phosphate => MurAc(oyl-L-Ala-D-gamma-Glu-L-Lys-D-Ala-D-Ala)-diphospho-undecaprenol. UDPMurNAc(oyl-L-Ala-D-gamma-Glu-L-Lys-D-Ala-D-Ala) + di-trans,poly-cis-Undecaprenyl phosphate <=> UMP + MurAc(oyl-L-Ala-D-gamma-Glu-L-Lys-D-Ala-D-Ala)-diphospho-undecaprenol (R05629, EC 2.7.8.13). Catalysed by phospho-N-acetylmuramoyl-pentapeptide-transferase: mraY (AU37_00625).
* MurAc(oyl-L-Ala-D-gamma-Glu-L-Lys-D-Ala-D-Ala)-diphospho-undecaprenol => Undecaprenyl-diphospho-N-acetylmuramoyl-(N-acetylglucosamine)-L-alanyl-gamma-D-glutamyl-L-lysyl-D-alanyl-D-alanine. MurAc(oyl-L-Ala-D-gamma-Glu-L-Lys-D-Ala-D-Ala)-diphospho-undecaprenol + UDP-N-acetyl-alpha-D-glucosamine <=> Undecaprenyl-diphospho-N-acetylmuramoyl-(N-acetylglucosamine)-L-alanyl-gamma-D-glutamyl-L-lysyl-D-alanyl-D-alanine + UDP (R05662, EC 2.4.1.227). Catalysed by UDP-N-acetylglucosamine--N-acetylmuramyl-(pentapeptide) pyrophosphoryl-undecaprenol N-acetylglucosamine transferase: murG (AU37_00640).
* UDP-N-acetylmuramoyl-L-alanyl-D-glutamate => UDP-N-acetylmuramoyl-L-alanyl-gamma-D-glutamyl-meso-2,6-diaminopimelate. ATP + UDP-N-acetylmuramoyl-L-alanyl-D-glutamate + meso-2,6-Diaminoheptanedioate <=> ADP + Orthophosphate + UDP-N-acetylmuramoyl-L-alanyl-gamma-D-glutamyl-meso-2,6-diaminopimelate (R02788, EC 6.3.2.13). Catalysed by UDP-N-acetylmuramoyl-L-alanyl-D-glutamate--2,6-diaminopimelate ligase: murE (AU37_00615).
* UDP-N-acetylmuramoyl-L-alanyl-gamma-D-glutamyl-meso-2,6-diaminopimelate + D-Alanyl-D-alanine => UDP-N-acetylmuramoyl-L-alanyl-D-glutamyl-6-carboxy-L-lysyl-D-alanyl-D-alanine. ATP + UDP-N-acetylmuramoyl-L-alanyl-gamma-D-glutamyl-meso-2,6-diaminopimelate + D-Alanyl-D-alanine <=> ADP + Orthophosphate + UDP-N-acetylmuramoyl-L-alanyl-D-glutamyl-6-carboxy-L-lysyl-D-alanyl-D-alanine (R04617, EC 6.3.2.10). Catalysed by UDP-N-acetylmuramoyl-tripeptide--D-alanyl-D-alanine ligase: murF.
* UDP-N-acetylmuramoyl-L-alanyl-D-glutamyl-6-carboxy-L-lysyl-D-alanyl-D-alanine + di-trans,poly-cis-Undecaprenyl phosphate => Undecaprenyl-diphospho-N-acetylmuramoyl-L-alanyl-D-glutamyl-meso-2,6-diaminopimeloyl-D-alanyl-D-alanine. UDP-N-acetylmuramoyl-L-alanyl-D-glutamyl-6-carboxy-L-lysyl-D-alanyl-D-alanine + di-trans,poly-cis-Undecaprenyl phosphate <=> UMP + Undecaprenyl-diphospho-N-acetylmuramoyl-L-alanyl-D-glutamyl-meso-2,6-diaminopimeloyl-D-alanyl-D-alanine (R05630, EC 2.7.8.13). Catalysed by phospho-N-acetylmuramoyl-pentapeptide-transferase: mraY.
* Undecaprenyl-diphospho-N-acetylmuramoyl-L-alanyl-D-glutamyl-meso-2,6-diaminopimeloyl-D-alanyl-D-alanine => Undecaprenyl-diphospho-N-acetylmuramoyl-(N-acetylglucosamine)-L-alanyl-D-glutamyl-meso-2,6-diaminopimeloyl-D-alanyl-D-alanine. Undecaprenyl-diphospho-N-acetylmuramoyl-L-alanyl-D-glutamyl-meso-2,6-diaminopimeloyl-D-alanyl-D-alanine + UDP-N-acetyl-alpha-D-glucosamine <=> Undecaprenyl-diphospho-N-acetylmuramoyl-(N-acetylglucosamine)-L-alanyl-D-glutamyl-meso-2,6-diaminopimeloyl-D-alanyl-D-alanine + UDP (R05032, EC 2.4.1.227). Catalysed by UDP-N-acetylglucosamine--N-acetylmuramyl-(pentapeptide) pyrophosphoryl-undecaprenol N-acetylglucosamine transferase: murG.
* UDP-N-acetyl-3-(1-carboxyvinyl)-D-glucosamine => UDP-N-acetylmuramate. UDP-N-acetylmuramate + NADP+ <=> UDP-N-acetyl-3-(1-carboxyvinyl)-D-glucosamine + NADPH + H+ (R03192, EC 1.3.1.98). Catalysed by UDP-N-acetylmuramate dehydrogenase: AU37_20330.
* D-Alanine <=> D-Alanyl-D-alanine. ATP + 2 D-Alanine <=> ADP + Orthophosphate + D-Alanyl-D-alanine (R01150, EC 6.3.2.4). Catalysed by D-alanine-D-alanine ligase: ddl (AU37_00650), AU37_01840.
* trans,trans-Farnesyl diphosphate => di-trans,poly-cis-Undecaprenyl diphosphate. trans,trans-Farnesyl diphosphate + 8 Isopentenyl diphosphate <=> di-trans,poly-cis-Undecaprenyl diphosphate + 8 Diphosphate (R06447, EC 2.5.1.31). Catalysed by undecaprenyl diphosphate synthase: AU37_01130.
* di-trans,poly-cis-Undecaprenyl diphosphate => di-trans,poly-cis-Undecaprenyl phosphate. di-trans,poly-cis-Undecaprenyl diphosphate + H2O <=> di-trans,poly-cis-Undecaprenyl phosphate + Orthophosphate (R05627, EC 3.6.1.27). Catalysed by undecaprenyl-diphosphatase: AU37_15510; undecaprenyl-diphosphatase: AU37_04200.

Other genes on the map:
* mtgA (AU37_16295): monofunctional biosynthetic peptidoglycan transglycosylase [K03814; EC 2.4.99.28]
* mrcA (AU37_17125): penicillin-binding protein 1A [K05366; EC 2.4.99.28, 3.4.16.4]
* mrcB (AU37_00970): penicillin-binding protein 1B [K05365; EC 2.4.99.28, 3.4.16.4]
* AU37_12735: penicillin-binding protein 1C [K05367; EC 2.4.99.28]
* AU37_00635: cell division protein FtsW [K03588; EC 2.4.99.28]
* AU37_03105: rod shape-determining protein RodA [K05837; EC 2.4.99.28]
* AU37_03110: penicillin-binding protein 2 [K05515; EC 3.4.16.4]
* AU37_05650: penicillin-binding protein 2 [K05515; EC 3.4.16.4]
* AU37_00610: cell division protein FtsI [K03587; EC 3.4.16.4]
* AU37_06175: peptidoglycan synthase [K03587; EC 3.4.16.4]
* AU37_03095: D-alanyl-D-alanine carboxypeptidase [K07258; EC 3.4.16.4]
* AU37_04190: peptidase M15 [K07258; EC 3.4.16.4]
* AU37_10405: D-alanyl-D-alanine carboxypeptidase [K07258; EC 3.4.16.4]
* AU37_16165: D-alanyl-D-alanine carboxypeptidase [K07259; EC 3.4.16.4, 3.4.21.-]
* AU37_12475: serine hydrolase [K21469; EC 3.4.16.4]

Compounds on the reference map, across all species:
UDP-N-acetyl-alpha-D-glucosamine; D-Alanine; trans,trans-Farnesyl diphosphate; UDP-N-acetylmuramoyl-L-alanyl-D-glutamate; D-Alanyl-D-alanine; UDP-N-acetylmuramate; UDP-N-acetylmuramoyl-L-alanine; di-trans,poly-cis-Undecaprenyl diphosphate; UDP-N-acetyl-3-(1-carboxyvinyl)-D-glucosamine; UDPMurNAc(oyl-L-Ala-D-gamma-Glu-L-Lys-D-Ala-D-Ala); MurAc(oyl-L-Ala-D-gamma-Glu-L-Lys-D-Ala-D-Ala)-diphospho-undecaprenol; UDP-N-acetylmuramoyl-L-alanyl-gamma-D-glutamyl-meso-2,6-diaminopimelate; UDP-N-acetylmuramoyl-L-alanyl-D-glutamyl-6-carboxy-L-lysyl-D-alanyl-D-alanine; UDP-N-acetylmuramoyl-L-alanyl-gamma-D-glutamyl-L-lysine; Undecaprenyl-diphospho-N-acetylmuramoyl-(N-acetylglucosamine)-L-alanyl-gamma-D-glutamyl-L-lysyl-D-alanyl-D-alanine; Undecaprenyl-diphospho-N-acetylmuramoyl-(N-acetylglucosamine)-L-alanyl-D-isoglutaminyl-L-lysyl-D-alanyl-D-alanine; Undecaprenyl-diphospho-N-acetylmuramoyl-(N-acetylglucosamine)-L-alanyl-D-isoglutaminyl-L-lysyl-(glycyl)5-D-alanyl-D-alanine; Crosslinked peptidoglycan; Undecaprenyl-diphospho-N-acetylmuramoyl-L-alanyl-D-glutamyl-meso-2,6-diaminopimeloyl-D-alanyl-D-alanine; Undecaprenyl-diphospho-N-acetylmuramoyl-(N-acetylglucosamine)-L-alanyl-D-glutamyl-meso-2,6-diaminopimeloyl-D-alanyl-D-alanine; Undecaprenyl-diphospho-N-acetylmuramoyl-(N-acetylglucosamine)-L-alanyl-D-isoglutaminyl-L-lysyl-(glycyl)-D-alanyl-D-alanine; Undecaprenyl-diphospho-N-acetylmuramoyl-(N-acetylglucosamine)-L-alanyl-D-isoglutaminyl-L-lysyl-(glycyl)3-D-alanyl-D-alanine; Undecaprenyl-diphospho-N-acetylmuramoyl-(N-acetylglucosamine)-L-alanyl-gamma-D-glutamyl-L-lysyl-(L-alanyl-L-alanyl)-D-alanyl-D-alanine; Undecaprenyl-diphospho-N-acetylmuramoyl-(N-acetylglucosamine)-L-alanyl-gamma-D-glutamyl-L-lysyl-(L-alanyl)-D-alanyl-D-alanine; di-trans,poly-cis-Undecaprenyl phosphate; di-trans,poly-cis-Undecaprenol; UDP-N-acetyl-alpha-D-muramoyl-L-alanyl-L-glutamate

Name of this pathway: Peptidoglycan biosynthesis - Salmonella enterica subsp. enterica serovar Enteritidis EC20090193
KEGG pathway seno00550
Class: Metabolism > Glycan biosynthesis and metabolism

Peptidoglycan is a macromolecule made of long aminosugar strands cross-linked by short peptides. It forms the cell wall in bacteria surrounding the cytoplasmic membrane. The glycan strands are typically comprised of repeating N-acetylglucosamine (GlcNAc) and N-acetylmuramic acid (MurNAc) disaccharides. Each MurNAc is linked to a peptide of three to five amino acid residues. Disaccharide subunits are first assembled on the cytoplasmic side of the bacterial membrane on a polyisoprenoid anchor (lipid I and II). Polymerization of disaccharide subunits by transglycosylases and cross-linking of glycan strands by transpeptidases occur on the other side of the membrane. Bacterial cell wall biosynthesis inhibitors form a major class of antibiotics.

Related pathways:
* D-Amino acid metabolism; Amino sugar and nucleotide sugar metabolism; Terpenoid backbone biosynthesis
